Heme biosynthesis in Ruficoccus ZRK36

Genome GCF_019603315.1 (Verrucomicrobiota); 11 of 14 orthologous groups present.

- GlnS, Glutamyl-tRNA synthetase (COG0008; EC 6.1.1.17): K0V07_RS01050 (WP_220622679.1, 453 aa), K0V07_RS02225 (WP_220622902.1, 556 aa), K0V07_RS04115 (WP_255568148.1, 287 aa)
- HemA, Glutamyl-tRNA reductase (COG0373; EC 1.2.1.70): K0V07_RS14805 (WP_220622164.1, 346 aa)
- HemL, Glutamate-1-semialdehyde aminotransferase (COG0001; EC 5.4.3.8): K0V07_RS14740 (WP_220622152.1, 435 aa)
- HemB, Delta-aminolevulinic acid dehydratase (porphobilinogen synthase) (COG0113; EC 4.2.1.24): K0V07_RS00900 (WP_220622651.1, 335 aa)
- HemC, Porphobilinogen deaminase (COG0181; EC 2.5.1.61): K0V07_RS11660 (WP_220621567.1, 289 aa)
- HemD, Uroporphyrinogen-III synthase (COG1587; EC 4.2.1.75): K0V07_RS11665 (WP_220621568.1, 506 aa)
- HemE, Uroporphyrinogen-III decarboxylase (COG0407; EC 4.1.1.37): K0V07_RS11275 (WP_220621493.1, 341 aa)
- HemF, Coproporphyrinogen III oxidase, oxygen-dependent (COG0408; EC 1.3.3.3): K0V07_RS11280 (WP_220621494.1, 305 aa)
- HemN, Coproporphyrinogen III oxidase, SAM-dependent (COG0635; EC 1.3.98.3): K0V07_RS05890 (WP_255568164.1, 387 aa), K0V07_RS11075 (WP_220621453.1, 487 aa), K0V07_RS11270 (WP_220621492.1, 454 aa)
- HemY, Protoporphyrinogen IX oxidase (COG1232; EC 1.3.3.4): K0V07_RS11265 (WP_220621491.1, 451 aa)
- HemH, Protoheme ferro-lyase (ferrochelatase) (COG0276; EC 4.99.1.1): K0V07_RS14795 (WP_220622162.1, 344 aa)
Not found in this genome: FldA (COG0716), HemJ (COG1981), CysG2 (COG1648)
